Pathway: Arginine and proline metabolism - Varunaivibrio sulfuroxidans
KEGG pathway vsu00330
Organism: Varunaivibrio sulfuroxidans (Prokaryotes > Bacteria > Alphaproteobacteria > Varunaivibrio)
The steps and any description are KEGG's general ones. This genome's genes are matched to them by orthology.
Class: Metabolism > Amino acid metabolism

Proline biosynthesis, glutamate => proline (module M00015, complete in this genome):
Step 1: L-Glutamate => L-Glutamyl 5-phosphate. ATP + L-Glutamate <=> ADP + L-Glutamyl 5-phosphate (R00239, EC 2.7.2.11). Catalysed by glutamate 5-kinase: proB (P3M64_04950).
Step 2: L-Glutamyl 5-phosphate => L-Glutamate 5-semialdehyde. L-Glutamate 5-semialdehyde + Orthophosphate + NADP+ <=> L-Glutamyl 5-phosphate + NADPH + H+ (R03313, EC 1.2.1.41). Catalysed by glutamate-5-semialdehyde dehydrogenase: P3M64_04940.
Step 3: L-Glutamate 5-semialdehyde <=> (S)-1-Pyrroline-5-carboxylate. L-Glutamate 5-semialdehyde <=> (S)-1-Pyrroline-5-carboxylate + H2O (R03314). Non-enzymatic.
Step 4: (S)-1-Pyrroline-5-carboxylate <=> L-Proline. L-Proline + NADP+ <=> (S)-1-Pyrroline-5-carboxylate + NADPH + H+ (R01251, EC 1.5.1.2). Catalysed by pyrroline-5-carboxylate reductase: proC (P3M64_04815).

Proline degradation, proline => glutamate (module M00970, complete in this genome):
Step 1: L-Proline => (S)-1-Pyrroline-5-carboxylate. L-Proline + Quinone <=> (S)-1-Pyrroline-5-carboxylate + Hydroquinone (R01253, EC 1.5.5.2). Catalysed by RHH-type transcriptional regulator, proline utilization regulon repressor / proline dehydrogenase / delta 1-pyrroline-5-carboxylate dehydrogenase: putA (P3M64_11065).
Step 2: (S)-1-Pyrroline-5-carboxylate <=> L-Glutamate 5-semialdehyde. L-Glutamate 5-semialdehyde <=> (S)-1-Pyrroline-5-carboxylate + H2O (R03314). Non-enzymatic.
Step 3: L-Glutamate 5-semialdehyde => L-Glutamate. L-Glutamate 5-semialdehyde + NADP+ + H2O <=> L-Glutamate + NADPH + H+ (R13148, EC 1.2.1.88). Catalysed by RHH-type transcriptional regulator, proline utilization regulon repressor / proline dehydrogenase / delta 1-pyrroline-5-carboxylate dehydrogenase: putA.

Polyamine biosynthesis, arginine => agmatine => putrescine => spermidine (module M00133, partly present):
Step 1: L-Arginine => Agmatine. Reaction R00566. No gene is listed for this step.
Step 2: Agmatine => Putrescine. Reaction R01157. No gene is listed for this step.
Step 3: New starting compound: S-Adenosyl-L-methionine => S-Adenosylmethioninamine. S-Adenosyl-L-methionine + H+ <=> S-Adenosylmethioninamine + CO2 (R00178, EC 4.1.1.50). Catalysed by S-adenosylmethionine decarboxylase: speD (P3M64_05950).
Step 4: S-Adenosylmethioninamine + Putrescine => Spermidine. S-Adenosylmethioninamine + Putrescine <=> 5'-Methylthioadenosine + Spermidine (R01920, EC 2.5.1.16). Catalysed by spermidine synthase: speE (P3M64_05945).

Further reactions:
* N4-Acetylaminobutanal => 4-Acetamidobutanoate. N4-Acetylaminobutanal + NAD+ + H2O <=> 4-Acetamidobutanoate + NADH + H+ (R05050, EC 1.2.1.3). Catalysed by aldehyde dehydrogenase (NAD+): P3M64_04155.
* gamma-L-Glutamylputrescine => gamma-Glutamyl-gamma-aminobutyraldehyde. gamma-L-Glutamylputrescine + H2O + Oxygen <=> gamma-Glutamyl-gamma-aminobutyraldehyde + Ammonia + Hydrogen peroxide (R07415, EC 1.4.3.-). Catalysed by gamma-glutamylputrescine oxidase: P3M64_12450.
* (S)-1-Pyrroline-5-carboxylate <=> L-Proline. L-Proline + NAD+ <=> (S)-1-Pyrroline-5-carboxylate + NADH + H+ (R01248, EC 1.5.1.2). Catalysed by pyrroline-5-carboxylate reductase: proC.
* L-Ornithine => Putrescine. L-Ornithine <=> Putrescine + CO2 (R00670, EC 4.1.1.17). Catalysed by ornithine decarboxylase: P3M64_02330, P3M64_04750.
* 4-Guanidinobutanal => 4-Guanidinobutanoate. 4-Guanidinobutanal + NAD+ + H2O <=> 4-Guanidinobutanoate + NADH + H+ (R03177, EC 1.2.1.54). Catalysed by 4-guanidinobutyraldehyde dehydrogenase / NAD-dependent aldehyde dehydrogenase: P3M64_12510.
* Agmatine => N-Carbamoylputrescine. Agmatine + H2O <=> N-Carbamoylputrescine + Ammonia (R01416, EC 3.5.3.12). Catalysed by agmatine deiminase: P3M64_12505.
* N-Carbamoylputrescine => Putrescine. N-Carbamoylputrescine + H2O <=> Putrescine + CO2 + Ammonia (R01152, EC 3.5.1.53). Catalysed by N-carbamoylputrescine amidase: aguB (P3M64_12500).
* 4-Aminobutyraldehyde => 4-Aminobutanoate. 4-Aminobutyraldehyde + NADP+ + H2O <=> 4-Aminobutanoate + NADPH + H+ (R01986, EC 1.2.1.3). Catalysed by aldehyde dehydrogenase (NAD+): P3M64_04155.
* 4-Aminobutyraldehyde => 4-Aminobutanoate. 4-Aminobutyraldehyde + NAD+ + H2O <=> 4-Aminobutanoate + NADH + H+ (R02549, EC 1.2.1.3, 1.2.1.-). Catalysed by aldehyde dehydrogenase (NAD+): P3M64_04155; 4-guanidinobutyraldehyde dehydrogenase / NAD-dependent aldehyde dehydrogenase: P3M64_12510.
* Putrescine => 4-Aminobutyraldehyde. Putrescine + Pyruvate <=> 4-Aminobutyraldehyde + L-Alanine (R08714, EC 2.6.1.113). Catalysed by putrescine---pyruvate transaminase: P3M64_12465.
* L-Glutamate 5-semialdehyde => L-Glutamate. L-Glutamate 5-semialdehyde + NAD+ + H2O <=> L-Glutamate + NADH + H+ (R00245, EC 1.2.1.88). Catalysed by RHH-type transcriptional regulator, proline utilization regulon repressor / proline dehydrogenase / delta 1-pyrroline-5-carboxylate dehydrogenase: putA.
* (S)-1-Pyrroline-5-carboxylate => L-Glutamate. (S)-1-Pyrroline-5-carboxylate + NAD+ + 2 H2O <=> L-Glutamate + NADH + H+ (R00707, EC 1.2.1.88). Catalysed by RHH-type transcriptional regulator, proline utilization regulon repressor / proline dehydrogenase / delta 1-pyrroline-5-carboxylate dehydrogenase: putA.
* L-1-Pyrroline-3-hydroxy-5-carboxylate => Hydroxyproline. Hydroxyproline + NAD+ <=> L-1-Pyrroline-3-hydroxy-5-carboxylate + NADH + H+ (R03291, EC 1.5.1.2). Catalysed by pyrroline-5-carboxylate reductase: proC.
* L-1-Pyrroline-3-hydroxy-5-carboxylate => Hydroxyproline. Hydroxyproline + NADP+ <=> L-1-Pyrroline-3-hydroxy-5-carboxylate + NADPH + H+ (R03293, EC 1.5.1.2). Catalysed by pyrroline-5-carboxylate reductase: proC.
* L-4-Hydroxyglutamate semialdehyde => L-erythro-4-Hydroxyglutamate. L-erythro-4-Hydroxyglutamate + NADH + H+ <=> L-4-Hydroxyglutamate semialdehyde + NAD+ + H2O (R05051, EC 1.2.1.88). Catalysed by RHH-type transcriptional regulator, proline utilization regulon repressor / proline dehydrogenase / delta 1-pyrroline-5-carboxylate dehydrogenase: putA.
* L-erythro-4-Hydroxyglutamate => (4R)-4-Hydroxy-2-oxoglutarate. L-erythro-4-Hydroxyglutamate + 2-Oxoglutarate <=> (4R)-4-Hydroxy-2-oxoglutarate + L-Glutamate (R05052, EC 2.6.1.1). Catalysed by aspartate aminotransferase: P3M64_11615.
* L-erythro-4-Hydroxyglutamate => (4R)-4-Hydroxy-2-oxoglutarate. D-Aspartate + (4R)-4-Hydroxy-2-oxoglutarate <=> Oxaloacetate + L-erythro-4-Hydroxyglutamate (R05053, EC 2.6.1.21). Catalysed by D-alanine transaminase: P3M64_01930.
* L-1-Pyrroline-3-hydroxy-5-carboxylate => L-erythro-4-Hydroxyglutamate. L-1-Pyrroline-3-hydroxy-5-carboxylate + NAD+ + 2 H2O <=> L-erythro-4-Hydroxyglutamate + NADH + H+ (R04444, EC 1.2.1.88). Catalysed by RHH-type transcriptional regulator, proline utilization regulon repressor / proline dehydrogenase / delta 1-pyrroline-5-carboxylate dehydrogenase: putA.
* L-1-Pyrroline-3-hydroxy-5-carboxylate => L-erythro-4-Hydroxyglutamate. L-1-Pyrroline-3-hydroxy-5-carboxylate + NADP+ + 2 H2O <=> L-erythro-4-Hydroxyglutamate + NADPH + H+ (R04445, EC 1.2.1.88). Catalysed by RHH-type transcriptional regulator, proline utilization regulon repressor / proline dehydrogenase / delta 1-pyrroline-5-carboxylate dehydrogenase: putA.
* Peptide => L-Proline. Peptide + H2O <=> L-Proline + Peptide (R00135, EC 3.4.11.5). Catalysed by proline iminopeptidase: pip (P3M64_11200).

Modules complete in this genome:
* Proline biosynthesis, glutamate => proline (M00015)
* Proline degradation, proline => glutamate (M00970)
